# Protein homeostasis > protein quality control > smallHsp holdase chaperone activities > class-P protein

Organism: Olea europaea
Source: MapMan bin assignment (PLAZA 5.0)

Genes assigned to this bin (1):
- Oeu023682.1

Identifier: 19.1.8.11
Parent bin: Protein homeostasis > protein quality control > smallHsp holdase chaperone activities
